Redox homeostasis > glutathione-based redox regulation > glutathione degradation > oxoprolinase
Cucumis sativus, MapMan bin assignment (MapMan store resource 536)

Identifier: 10.3.2.2
Parent bin: Redox homeostasis > glutathione-based redox regulation > glutathione degradation

Genes assigned to this bin (1):
- csav3_6g000030
